Gut microbiome atlas model msp_1636: Nitrotoluene degradation
Organism: unclassified Prevotella (metagenomic species pangenome msp_1636)
3 reactions.
The model file names no subsystems; reactions are grouped by the subsystem or pathway that their identifiers have in BiGG, VMH, KEGG or MetaCyc, so a group may be only a fragment of its pathway.

1. rxn07804, EC 1.-.-.-
   2 NADPH + 2 H+ + Trinitrotoluene -> H2O + 2 NADP + 4-Hydroxylamino-2,6-dinitrotoluene  (cytosol)

2. rxn07807, EC 1.-.-.-
   2 NADH + 2 H+ + Trinitrotoluene -> H2O + 2 NAD + 4-Hydroxylamino-2,6-dinitrotoluene  (cytosol)

3. rxn07832, EC 1.-.-.-
   2 NADH + 2 H+ + Trinitrotoluene <-> H2O + 2 NAD + 2-Hydroxylamino-4,6-dinitrotoluene  (cytosol)